D-Alanine metabolism in unclassified Clostridiales 5 (metagenomic species pangenome msp_1577)
Subsystem of Gut microbiome atlas model msp_1577, a genome-scale metabolic model of unclassified Clostridiales 5 (metagenomic species pangenome msp_1577). It holds 3 reactions.
The model file names no subsystems; reactions are grouped by the subsystem or pathway that their identifiers have in BiGG, VMH, KEGG or MetaCyc, so a group may be only a fragment of its pathway.

reaction | equation | compartment | EC | gene rule | PMID
rxn00283: L-Alanine racemase | L-Alanine <=> D-Alanine | cytosol | 5.1.1.1 | - | -
rxn00851: D-AlanineD-Alanine ligase (ADP-forming) | ATP + 2 D-Alanine => ADP + Phosphate + H+ + Ala-Ala | cytosol | 6.3.2.4 | - | -
rxn06227: D-Alanine:poly(ribitol phosphate) ligase (AMP-forming) | ATP + D-Alanine + (Ribitol phosphate)n <=> PPi + AMP + O-D-Alanyl-poly(ribitol phosphate) | cytosol | 6.1.1.13 | - | -